Organism: Nocardioides exalbidus. Proteins placed by automatic annotation (unreviewed entries).

Member: coproporphyrin ferrochelatase (EC 4.99.1.9). Genes: cpfC (SAMN04489844_3559, A0A1H4XH50)
  Fe-coproporphyrin III + 2 H(+) = coproporphyrin III + Fe(2+) [RHEA:49572]

Pathway: protoheme biosynthesis (porphyrin-containing compound metabolism) in Nocardioides exalbidus.
